(R)-pantothenate biosynthesis in Subtercola boreus

Class: Cofactor biosynthesis. Proteins placed by automatic annotation (unreviewed entries).

Sub-pathway: (R)-pantoate from 3-methyl-2-oxobutanoate
Step 1 of 2: 3-methyl-2-oxobutanoate hydroxymethyltransferase (EC 2.1.2.11). Genes: panB (B7R54_09730, A0A3E0VN97)
  (6R)-5,10-methylene-5,6,7,8-tetrahydrofolate + 3-methyl-2-oxobutanoate + H2O = 2-dehydropantoate + (6S)-5,6,7,8-tetrahydrofolate [RHEA:11824]
Step 2 of 2: 2-dehydropantoate 2-reductase (EC 1.1.1.169). Genes: B7R54_10280 (A0A3E0VIM5), B7R54_18315 (A0A3E0VM25), B7R54_17210 (A0A3E0VMR1)
  (R)-pantoate + NADP(+) = 2-dehydropantoate + NADPH + H(+) [RHEA:16233]

Sub-pathway: (R)-pantothenate from (R)-pantoate and beta-alanine
Step 1 of 1: pantoate--beta-alanine ligase (AMP-forming) (EC 6.3.2.1). Genes: panC (B7R54_15315, A0A3E0VL26)
  (R)-pantoate + beta-alanine + ATP = (R)-pantothenate + AMP + diphosphate + H(+) [RHEA:10912]
